Peptidoglycan biosynthesis - Flavobacterium collinsii
KEGG pathway fcs00550
Organism: Flavobacterium collinsii (Prokaryotes > Bacteria > Bacteroidota > Flavobacterium)
The steps and any description are KEGG's general ones. This genome's genes are matched to them by orthology.
Class: Metabolism > Glycan biosynthesis and metabolism

Peptidoglycan is a macromolecule made of long aminosugar strands cross-linked by short peptides. It forms the cell wall in bacteria surrounding the cytoplasmic membrane. The glycan strands are typically comprised of repeating N-acetylglucosamine (GlcNAc) and N-acetylmuramic acid (MurNAc) disaccharides. Each MurNAc is linked to a peptide of three to five amino acid residues. Disaccharide subunits are first assembled on the cytoplasmic side of the bacterial membrane on a polyisoprenoid anchor (lipid I and II). Polymerization of disaccharide subunits by transglycosylases and cross-linking of glycan strands by transpeptidases occur on the other side of the membrane. Bacterial cell wall biosynthesis inhibitors form a major class of antibiotics.

## Reactions
- UDP-N-acetyl-alpha-D-glucosamine => UDP-N-acetyl-3-(1-carboxyvinyl)-D-glucosamine. Phosphoenolpyruvate + UDP-N-acetyl-alpha-D-glucosamine <=> UDP-N-acetyl-3-(1-carboxyvinyl)-D-glucosamine + Orthophosphate (R00660, EC 2.5.1.7). Catalysed by UDP-N-acetylglucosamine 1-carboxyvinyltransferase: murA (TRV642_0150).
- UDP-N-acetyl-3-(1-carboxyvinyl)-D-glucosamine => UDP-N-acetylmuramate. UDP-N-acetylmuramate + NAD+ <=> UDP-N-acetyl-3-(1-carboxyvinyl)-D-glucosamine + NADH + H+ (R03191, EC 1.3.1.98). Catalysed by UDP-N-acetylmuramate dehydrogenase: murB (TRV642_0222).
- UDP-N-acetylmuramate => UDP-N-acetylmuramoyl-L-alanine. ATP + UDP-N-acetylmuramate + L-Alanine <=> ADP + Orthophosphate + UDP-N-acetylmuramoyl-L-alanine (R03193, EC 6.3.2.8). Catalysed by UDP-N-acetylmuramate--alanine ligase: murC (TRV642_1863).
- UDP-N-acetylmuramoyl-L-alanine => UDP-N-acetylmuramoyl-L-alanyl-D-glutamate. ATP + UDP-N-acetylmuramoyl-L-alanine + D-Glutamate <=> ADP + Orthophosphate + UDP-N-acetylmuramoyl-L-alanyl-D-glutamate (R02783, EC 6.3.2.9). Catalysed by UDP-N-acetylmuramoylalanine--D-glutamate ligase: murD (TRV642_1860).
- UDP-N-acetylmuramoyl-L-alanyl-gamma-D-glutamyl-L-lysine + D-Alanyl-D-alanine => UDPMurNAc(oyl-L-Ala-D-gamma-Glu-L-Lys-D-Ala-D-Ala). ATP + UDP-N-acetylmuramoyl-L-alanyl-gamma-D-glutamyl-L-lysine + D-Alanyl-D-alanine <=> ADP + Orthophosphate + UDPMurNAc(oyl-L-Ala-D-gamma-Glu-L-Lys-D-Ala-D-Ala) (R04573, EC 6.3.2.10). Catalysed by Alr-MurF fusion protein: TRV642_1307; UDP-N-acetylmuramoyl-tripeptide--D-alanyl-D-alanine ligase: murF (TRV642_1593).
- UDPMurNAc(oyl-L-Ala-D-gamma-Glu-L-Lys-D-Ala-D-Ala) + di-trans,poly-cis-Undecaprenyl phosphate => MurAc(oyl-L-Ala-D-gamma-Glu-L-Lys-D-Ala-D-Ala)-diphospho-undecaprenol. UDPMurNAc(oyl-L-Ala-D-gamma-Glu-L-Lys-D-Ala-D-Ala) + di-trans,poly-cis-Undecaprenyl phosphate <=> UMP + MurAc(oyl-L-Ala-D-gamma-Glu-L-Lys-D-Ala-D-Ala)-diphospho-undecaprenol (R05629, EC 2.7.8.13). Catalysed by phospho-N-acetylmuramoyl-pentapeptide-transferase: mraY (TRV642_1859).
- MurAc(oyl-L-Ala-D-gamma-Glu-L-Lys-D-Ala-D-Ala)-diphospho-undecaprenol => Undecaprenyl-diphospho-N-acetylmuramoyl-(N-acetylglucosamine)-L-alanyl-gamma-D-glutamyl-L-lysyl-D-alanyl-D-alanine. MurAc(oyl-L-Ala-D-gamma-Glu-L-Lys-D-Ala-D-Ala)-diphospho-undecaprenol + UDP-N-acetyl-alpha-D-glucosamine <=> Undecaprenyl-diphospho-N-acetylmuramoyl-(N-acetylglucosamine)-L-alanyl-gamma-D-glutamyl-L-lysyl-D-alanyl-D-alanine + UDP (R05662, EC 2.4.1.227). Catalysed by UDP-N-acetylglucosamine--N-acetylmuramyl-(pentapeptide) pyrophosphoryl-undecaprenol N-acetylglucosamine transferase: murG (TRV642_1862).
- UDP-N-acetylmuramoyl-L-alanyl-D-glutamate => UDP-N-acetylmuramoyl-L-alanyl-gamma-D-glutamyl-meso-2,6-diaminopimelate. ATP + UDP-N-acetylmuramoyl-L-alanyl-D-glutamate + meso-2,6-Diaminoheptanedioate <=> ADP + Orthophosphate + UDP-N-acetylmuramoyl-L-alanyl-gamma-D-glutamyl-meso-2,6-diaminopimelate (R02788, EC 6.3.2.13). Catalysed by UDP-N-acetylmuramoyl-L-alanyl-D-glutamate--2,6-diaminopimelate ligase: murE (TRV642_1858).
- UDP-N-acetylmuramoyl-L-alanyl-gamma-D-glutamyl-meso-2,6-diaminopimelate + D-Alanyl-D-alanine => UDP-N-acetylmuramoyl-L-alanyl-D-glutamyl-6-carboxy-L-lysyl-D-alanyl-D-alanine. ATP + UDP-N-acetylmuramoyl-L-alanyl-gamma-D-glutamyl-meso-2,6-diaminopimelate + D-Alanyl-D-alanine <=> ADP + Orthophosphate + UDP-N-acetylmuramoyl-L-alanyl-D-glutamyl-6-carboxy-L-lysyl-D-alanyl-D-alanine (R04617, EC 6.3.2.10). Catalysed by Alr-MurF fusion protein: TRV642_1307; UDP-N-acetylmuramoyl-tripeptide--D-alanyl-D-alanine ligase: murF.
- UDP-N-acetylmuramoyl-L-alanyl-D-glutamyl-6-carboxy-L-lysyl-D-alanyl-D-alanine + di-trans,poly-cis-Undecaprenyl phosphate => Undecaprenyl-diphospho-N-acetylmuramoyl-L-alanyl-D-glutamyl-meso-2,6-diaminopimeloyl-D-alanyl-D-alanine. UDP-N-acetylmuramoyl-L-alanyl-D-glutamyl-6-carboxy-L-lysyl-D-alanyl-D-alanine + di-trans,poly-cis-Undecaprenyl phosphate <=> UMP + Undecaprenyl-diphospho-N-acetylmuramoyl-L-alanyl-D-glutamyl-meso-2,6-diaminopimeloyl-D-alanyl-D-alanine (R05630, EC 2.7.8.13). Catalysed by phospho-N-acetylmuramoyl-pentapeptide-transferase: mraY.
- Undecaprenyl-diphospho-N-acetylmuramoyl-L-alanyl-D-glutamyl-meso-2,6-diaminopimeloyl-D-alanyl-D-alanine => Undecaprenyl-diphospho-N-acetylmuramoyl-(N-acetylglucosamine)-L-alanyl-D-glutamyl-meso-2,6-diaminopimeloyl-D-alanyl-D-alanine. Undecaprenyl-diphospho-N-acetylmuramoyl-L-alanyl-D-glutamyl-meso-2,6-diaminopimeloyl-D-alanyl-D-alanine + UDP-N-acetyl-alpha-D-glucosamine <=> Undecaprenyl-diphospho-N-acetylmuramoyl-(N-acetylglucosamine)-L-alanyl-D-glutamyl-meso-2,6-diaminopimeloyl-D-alanyl-D-alanine + UDP (R05032, EC 2.4.1.227). Catalysed by UDP-N-acetylglucosamine--N-acetylmuramyl-(pentapeptide) pyrophosphoryl-undecaprenol N-acetylglucosamine transferase: murG.
- UDP-N-acetyl-3-(1-carboxyvinyl)-D-glucosamine => UDP-N-acetylmuramate. UDP-N-acetylmuramate + NADP+ <=> UDP-N-acetyl-3-(1-carboxyvinyl)-D-glucosamine + NADPH + H+ (R03192, EC 1.3.1.98). Catalysed by UDP-N-acetylmuramate dehydrogenase: murB.
- D-Alanine <=> D-Alanyl-D-alanine. ATP + 2 D-Alanine <=> ADP + Orthophosphate + D-Alanyl-D-alanine (R01150, EC 6.3.2.4). Catalysed by D-alanine-D-alanine ligase: ddl (TRV642_2847).
- trans,trans-Farnesyl diphosphate => di-trans,poly-cis-Undecaprenyl diphosphate. trans,trans-Farnesyl diphosphate + 8 Isopentenyl diphosphate <=> di-trans,poly-cis-Undecaprenyl diphosphate + 8 Diphosphate (R06447, EC 2.5.1.31). Catalysed by undecaprenyl diphosphate synthase: uppS (TRV642_1740).
- di-trans,poly-cis-Undecaprenyl diphosphate => di-trans,poly-cis-Undecaprenyl phosphate. di-trans,poly-cis-Undecaprenyl diphosphate + H2O <=> di-trans,poly-cis-Undecaprenyl phosphate + Orthophosphate (R05627, EC 3.6.1.27). Catalysed by undecaprenyl-diphosphatase: uppP (TRV642_0595); undecaprenyl-diphosphatase: TRV642_1836.

## Other genes on the map
- mtgA (TRV642_0628): Biosynthetic peptidoglycan transglycosylase [K03814; EC 2.4.99.28]
- TRV642_0901: Monofunctional biosynthetic peptidoglycan transglycosylase [K05366; EC 2.4.99.28, 3.4.16.4]
- TRV642_1561: Multimodular transpeptidase-transglycosylase [K05367; EC 2.4.99.28]
- TRV642_1861: Cell division protein FtsW [K03588; EC 2.4.99.28]
- TRV642_1479: Rod shape-determining protein RodA [K05837; EC 2.4.99.28]
- TRV642_1480: Penicillin-binding protein 2 (PBP-2) [K05515; EC 3.4.16.4]
- TRV642_1857: Cell division protein FtsI (Peptidoglycan synthetase) [K03587; EC 3.4.16.4]
